Cell wall biosynthesis in Morganella morganii FDAARGOS 63
Subsystem of AGORA2 Morganella morganii FDAARGOS 63, a genome-scale metabolic model of Morganella morganii FDAARGOS 63, version 2.01. It holds 34 reactions and 22 genes.
Reactions are grouped by the subsystem they have in other AGORA2 strains.

1. Ethanolamine ammonia-lyase (ETHAAL), EC 4.3.1.7
   Ethanolamine → Acetaldehyde + Ammonium  (cytoplasm)
   Genes: Morganella_morganii_FDAARGOS_63__.RAST.CDS.1760 or Morganella_morganii_FDAARGOS_63__.RAST.CDS.1761
   Rhea 15316; KEGG R00749; MetaNetX MNXR97968

2. glucosamine-1-phosphate N-acetyltransferase (G1PACT), EC 2.3.1.157
   Acetyl-CoA + D-Glucosamine 1-phosphate → N-Acetyl-D-glucosamine 1-phosphate + CoA + H+  (cytoplasm)
   Genes: Morganella_morganii_FDAARGOS_63__.RAST.CDS.1056 and Morganella_morganii_FDAARGOS_63__.RAST.CDS.1056
   MetaNetX MNXR2417

3. glutamine synthetase (uaaAgld) (GLNSP1), EC 6.3.1.2
   ATP + Ammonium + Undecaprenyl-diphospho-N-acetylmuramoyl-(N-acetylglucosamine)-L-alanyl-D-glutamyl-L-lysyl-D-alanyl-D-alanine → ADP + H+ + phosphate + Undecaprenyl-diphospho-N-acetylmuramoyl-(N-acetylglucosamine)-L-alanyl-D-glutaminyl-L-lysyl-D-alanyl-D-alanine  (cytoplasm)
   Genes: Morganella_morganii_FDAARGOS_63__.RAST.CDS.1225
   MetaNetX MNXR83019

4. Hexadecanoyl(palmitoyl)-glycerol-3-phosphate O-acyltransferase (HDG3PACT)
   Glycerol 3-phosphate + fa6coa,Iso-C16:0 CoA Isohexadecanoyl-CoA ⇌ 1-hexadecanoyl-sn-glycerol 3-phosphate + CoA  (cytoplasm)
   Genes: Morganella_morganii_FDAARGOS_63__.RAST.CDS.1356 or (Morganella_morganii_FDAARGOS_63__.RAST.CDS.213 and Morganella_morganii_FDAARGOS_63__.RAST.CDS.3550)
   MetaNetX MNXR80496

5. phosphoglucosamine mutase (PGAMT), EC 5.4.2.10
   D-Glucosamine 1-phosphate ⇌ D-Glucosamine 6-phosphate  (cytoplasm)
   Genes: Morganella_morganii_FDAARGOS_63__.RAST.CDS.721
   MetaNetX MNXR4183

6. Stearoyl-glycerol-3-phosphate O-acyltransferase (SGAT)
   Glycerol 3-phosphate + Stearoyl-CoA (n-C18:0CoA) → 1-octadecanoyl-sn-glycerol 3-phosphate + CoA  (cytoplasm)
   Genes: Morganella_morganii_FDAARGOS_63__.RAST.CDS.1356 or (Morganella_morganii_FDAARGOS_63__.RAST.CDS.3550 and Morganella_morganii_FDAARGOS_63__.RAST.CDS.213)
   MetaNetX MNXR92341

7. Tetradecanoyl-CoA(myristoyl)-glycerol-3-phosphate O-acyltransferase (TDG3PACT)
   Glycerol 3-phosphate + Tetradecanoyl-CoA (n-C14:0CoA) ⇌ 1-tetradecanoyl-sn-glycerol 3-phosphate + CoA  (cytoplasm)
   Genes: Morganella_morganii_FDAARGOS_63__.RAST.CDS.1356 or (Morganella_morganii_FDAARGOS_63__.RAST.CDS.3550 and Morganella_morganii_FDAARGOS_63__.RAST.CDS.213)
   MetaNetX MNXR28660

8. dTDP-4-amino-4,6-dideoxy-D-glucose acetyltransferase (TDPADGAT), EC 2.3.1.210
   Acetyl-CoA + dTDP-4-amino-4,6-dideoxy-D-galactose → CoA + dTDP-4-acetamido-4,6-dideoxy-D-galactose + H+  (cytoplasm)
   Genes: Morganella_morganii_FDAARGOS_63__.RAST.CDS.799
   MetaNetX MNXR94268

9. DTDP-4-Dehydrorhamnose 3, 5-Epimerase (TDPDRE), EC 5.1.3.13
   dTDP-4-dehydro-6-deoxy-alpha-D-glucose(2-) → dTDP-4-dehydro-6-deoxy-L-mannose(2-)  (cytoplasm)
   MetaNetX MNXR74752

10. myristoyl-lipoteichoic acid synthesis (n=24), linked, N-acetylglucosamine substituted (TECA5S140), EC 2.7.8.-
   Myristoyllipoteichoic acid (n=24), linked, unsubstituted + 24 UDP-N-acetyl-alpha-D-glucosamine(2-) ⇌ 24 H+ + Myristoyllipoteichoic acid (n=24), linked, N-acetyl-D-glucosamine + 24 UDP  (cytoplasm)
   Genes: Morganella_morganii_FDAARGOS_63__.RAST.CDS.805
   MetaNetX MNXR67455

11. palmitoyl-lipoteichoic acid synthesis (n=24), linked, N-acetylglucosamine substituted (TECA5S160), EC 2.7.8.-
   Palmitoyllipoteichoic acid (n=24), linked, unsubstituted + 24 UDP-N-acetyl-alpha-D-glucosamine(2-) ⇌ 24 H+ + Palmitoyllipoteichoic acid (n=24), linked, N-acetyl-D-glucosamine + 24 UDP  (cytoplasm)
   Genes: Morganella_morganii_FDAARGOS_63__.RAST.CDS.805
   MetaNetX MNXR67454

12. stearoyl-lipoteichoic acid synthesis (n=24), linked, N-acetylglucosamine substituted (TECA5S180), EC 2.7.8.-
   Stearoyllipoteichoic acid (n=24), linked, unsubstituted + 24 UDP-N-acetyl-alpha-D-glucosamine(2-) ⇌ 24 H+ + Stearoyllipoteichoic acid (n=24), linked, N-acetyl-D-glucosamine + 24 UDP  (cytoplasm)
   Genes: Morganella_morganii_FDAARGOS_63__.RAST.CDS.805
   MetaNetX MNXR67456

13. anteisopentadecanoyl-lipoteichoic acid synthesis (n=24), linked, N-acetylglucosamine substituted (TECA5SAI15), EC 2.7.8.-
   Anteisopentadecanoyllipoteichoic acid (n=24), linked, unsubstituted + 24 UDP-N-acetyl-alpha-D-glucosamine(2-) ⇌ Anteisopentadecanoyllipoteichoic acid (n=24), linked, N-acetyl-D-glucosamine + 24 H+ + 24 UDP  (cytoplasm)
   Genes: Morganella_morganii_FDAARGOS_63__.RAST.CDS.805
   MetaNetX MNXR67461

14. anteisoheptadecanoyl-lipoteichoic acid synthesis (n=24), linked, N-acetylglucosamine substituted (TECA5SAI17), EC 2.7.8.-
   Anteisoheptadecanoyllipoteichoic acid (n=24), linked, unsubstituted + 24 UDP-N-acetyl-alpha-D-glucosamine(2-) ⇌ Anteisoheptadecanoyllipoteichoic acid (n=24), linked, N-acetyl-D-glucosamine + 24 H+ + 24 UDP  (cytoplasm)
   Genes: Morganella_morganii_FDAARGOS_63__.RAST.CDS.805
   MetaNetX MNXR67458

15. isotetradecanoyl-lipoteichoic acid synthesis (n=24), linked, N-acetylglucosamine substituted (TECA5SI14), EC 2.7.8.-
   Isotetradecanoyllipoteichoic acid (n=24), linked, unsubstituted + 24 UDP-N-acetyl-alpha-D-glucosamine(2-) ⇌ 24 H+ + Isotetradecanoyllipoteichoic acid (n=24), linked, N-acetyl-D-glucosamine + 24 UDP  (cytoplasm)
   Genes: Morganella_morganii_FDAARGOS_63__.RAST.CDS.805
   MetaNetX MNXR67459

16. isopentadecanoyl-lipoteichoic acid synthesis (n=24), linked, N-acetylglucosamine substituted (TECA5SI15), EC 2.7.8.-
   Isopentadecanoyllipoteichoic acid (n=24), linked, unsubstituted + 24 UDP-N-acetyl-alpha-D-glucosamine(2-) ⇌ 24 H+ + Isopentadecanoyllipoteichoic acid (n=24), linked, N-acetyl-D-glucosamine + 24 UDP  (cytoplasm)
   Genes: Morganella_morganii_FDAARGOS_63__.RAST.CDS.805
   MetaNetX MNXR67460

17. isohexadecanoyl-lipoteichoic acid synthesis (n=24), linked, N-acetylglucosamine substituted (TECA5SI16), EC 2.7.8.-
   Isohexadecanoyllipoteichoic acid (n=24), linked, unsubstituted + 24 UDP-N-acetyl-alpha-D-glucosamine(2-) ⇌ 24 H+ + Isohexadecanoyllipoteichoic acid (n=24), linked, N-acetyl-D-glucosamine + 24 UDP  (cytoplasm)
   Genes: Morganella_morganii_FDAARGOS_63__.RAST.CDS.805
   MetaNetX MNXR67462

18. isoheptadecanoyl-lipoteichoic acid synthesis (n=24), linked, N-acetylglucosamine substituted (TECA5SI17), EC 2.7.8.-
   Isoheptadecanoyllipoteichoic acid (n=24), linked, unsubstituted + 24 UDP-N-acetyl-alpha-D-glucosamine(2-) ⇌ 24 H+ + Isoheptadecanoyllipoteichoic acid (n=24), linked, N-acetyl-D-glucosamine + 24 UDP  (cytoplasm)
   Genes: Morganella_morganii_FDAARGOS_63__.RAST.CDS.805
   MetaNetX MNXR67457

19. UDP-N-acetylenolpyruvoylglucosamine reductase (UAPGR), EC 1.1.1.158
   H+ + NADPH + UDP-N-acetyl-3-O-(1-carboxyvinyl)-D-glucosamine → NADP+ + UDP-N-acetylmuramate  (cytoplasm)
   Genes: Morganella_morganii_FDAARGOS_63__.RAST.CDS.868
   MetaNetX MNXR55988

20. UDP-N-acetylmuramoyl-L-alanine synthetase (UAMAS), EC 6.3.2.8
   L-alanine + ATP + UDP-N-acetylmuramate → ADP + H+ + phosphate + UDP-N-acetylmuramoyl-L-alanine  (cytoplasm)
   Genes: Morganella_morganii_FDAARGOS_63__.RAST.CDS.3859
   MetaNetX MNXR55986

21. UDP-N-acetylmuramoyl-L-alanyl-D-glutamate synthetase (UAMAGS), EC 6.3.2.9
   ATP + D-Glutamate + UDP-N-acetylmuramoyl-L-alanine → ADP + H+ + phosphate + UDP-N-acetylmuramoyl-L-alanyl-D-glutamate  (cytoplasm)
   Genes: Morganella_morganii_FDAARGOS_63__.RAST.CDS.3862
   MetaNetX MNXR5205

22. UDP-N-acetylmuramoyl-L-alanyl-D-glutamyl-meso-2,6-diaminopimelate synthetase (UAAGDS), EC 6.3.2.13
   meso-2,6-Diaminoheptanedioate + ATP + UDP-N-acetylmuramoyl-L-alanyl-D-glutamate → ADP + H+ + phosphate + UDP-N-acetylmuramoyl-L-alanyl-D-gamma-glutamyl-meso-2,6-diaminopimelate  (cytoplasm)
   Genes: Morganella_morganii_FDAARGOS_63__.RAST.CDS.3865
   MetaNetX MNXR5186

23. UDP-N-acetylmuramoyl-L-alanyl-D-glutamyl-meso-2,6-diaminopimeloyl-D-alanyl-D-alanine synthetase (UGMDDS), EC 6.3.2.15
   D-Alanyl-D-alanine + ATP + UDP-N-acetylmuramoyl-L-alanyl-D-gamma-glutamyl-meso-2,6-diaminopimelate → ADP + H+ + phosphate + UDP-N-acetylmuramoyl-L-alanyl-D-glutamyl-meso-2,6-diaminopimeloyl-D-alanyl-D-alanine  (cytoplasm)
   MetaNetX MNXR5251

24. phospho-N-acetylmuramoyl-pentapeptide-transferase (meso-2,6-diaminopimelate) (PAPPT3), EC 2.7.8.13
   Undecaprenyl phosphate + UDP-N-acetylmuramoyl-L-alanyl-D-glutamyl-meso-2,6-diaminopimeloyl-D-alanyl-D-alanine → Undecaprenyl-diphospho-N-acetylmuramoyl-L-alanyl-D-glutamyl-meso-2,6-diaminopimeloyl-D-alanyl-D-alanine + UMP  (cytoplasm)
   Genes: Morganella_morganii_FDAARGOS_63__.RAST.CDS.3863
   MetaNetX MNXR4101

25. UDP-N-acetylglucosamine-N-acetylmuramyl-(pentapeptide)pyrophosphoryl-undecaprenol N-acetylglucosamine transferase (UAGPT3), EC 2.4.1.227
   UDP-N-acetyl-alpha-D-glucosamine(2-) + Undecaprenyl-diphospho-N-acetylmuramoyl-L-alanyl-D-glutamyl-meso-2,6-diaminopimeloyl-D-alanyl-D-alanine → H+ + Undecaprenyl-diphospho-N-acetylmuramoyl-(N-acetylglucosamine)-L-ala-D-glu-meso-2,6-diaminopimeloyl-D-ala-D-ala + UDP  (cytoplasm)
   Genes: Morganella_morganii_FDAARGOS_63__.RAST.CDS.3860
   MetaNetX MNXR55985

26. glutamine synthetase (uaagmda) (GLNSP3), EC 6.3.1.2
   ATP + Ammonium + Undecaprenyl-diphospho-N-acetylmuramoyl-(N-acetylglucosamine)-L-ala-D-glu-meso-2,6-diaminopimeloyl-D-ala-D-ala → ADP + H+ + phosphate + Undecaprenyl-diphospho-N-acetylmuramoyl-(N-acetylglucosamine)-L-alanyl-D-glutaminyl-meso-2,6-diaminopimeloyl-D-alanyl-D-alanine  (cytoplasm)
   Genes: Morganella_morganii_FDAARGOS_63__.RAST.CDS.1225
   MetaNetX MNXR83021

27. Peptidoglycan subunit synthesis (PEPGLY)
   Peptidoglycan polymer (n-1 subunits) + H+ + Undecaprenyl-diphospho-N-acetylmuramoyl-(N-acetylglucosamine)-L-ala-D-glu-meso-2,6-diaminopimeloyl-D-ala-D-ala → Peptidoglycan polymer (n subunits) + CO2 + Undecaprenyl diphosphate  (cytoplasm)
   Genes: Morganella_morganii_FDAARGOS_63__.RAST.CDS.1851 or Morganella_morganii_FDAARGOS_63__.RAST.CDS.267 or Morganella_morganii_FDAARGOS_63__.RAST.CDS.968
   MetaNetX MNXR67415

28. undecaprenyl-diphosphatase (UDCPDP), EC 3.6.1.27
   H2O + Undecaprenyl diphosphate → H+ + phosphate + Undecaprenyl phosphate  (cytoplasm)
   Genes: Morganella_morganii_FDAARGOS_63__.RAST.CDS.211
   MetaNetX MNXR55989

29. UDP-N-acetylglucosamine:undecaprenylphosphate N-acetylglucosamine -1-phosphate transferase (ACGAMT), EC 2.7.8.33
   UDP-N-acetyl-alpha-D-glucosamine(2-) + Undecaprenyl phosphate → UMP + Undecaprenyl diphospho N-acetyl-glucosamine  (cytoplasm)
   Genes: Morganella_morganii_FDAARGOS_63__.RAST.CDS.805
   MetaNetX MNXR81467

30. phospho-N-acetylmuramoyl-pentapeptide-transferase (gamma-glutamate) (PAPPT2), EC 2.7.8.13
   UDP-N-acetylmuramoyl-L-alanyl-gamma-D-glutamyl-L-lysyl-D-alanyl-D-alanine + Undecaprenyl phosphate → Undecaprenyl-diphospho-N-acetylmuramoyl-L-alanyl-gamma-D-glutamyl-L-lysyl-D-alanyl-D-alanine + UMP  (cytoplasm)
   Genes: Morganella_morganii_FDAARGOS_63__.RAST.CDS.3863
   MetaNetX MNXR55822

31. UDP-N-acetylglucosamine-N-acetylmuramyl-(pentapeptide)pyrophosphoryl-undecaprenol N-acetylglucosamine transferase (UAGPT2), EC 2.4.1.227
   Undecaprenyl-diphospho-N-acetylmuramoyl-L-alanyl-gamma-D-glutamyl-L-lysyl-D-alanyl-D-alanine + UDP-N-acetyl-alpha-D-glucosamine(2-) → H+ + Undecaprenyl-diphospho-N-acetylmuramoyl-(N-acetylglucosamine)-L-alanyl-gamma-D-glutamyl-L-lysyl-D-alanyl-D-alanine + UDP  (cytoplasm)
   Genes: Morganella_morganii_FDAARGOS_63__.RAST.CDS.3860
   MetaNetX MNXR55984

32. glutamine synthetase (uaaGgla) (GLNSP2), EC 6.3.1.2
   ATP + Ammonium + Undecaprenyl-diphospho-N-acetylmuramoyl-(N-acetylglucosamine)-L-alanyl-gamma-D-glutamyl-L-lysyl-D-alanyl-D-alanine → ADP + H+ + phosphate + Undecaprenyl-diphospho-N-acetylmuramoyl-(N-acetylglucosamine)-L-alanyl-D-isoglutaminyl-L-lysyl-D-alanyl-D-alanine  (cytoplasm)
   Genes: Morganella_morganii_FDAARGOS_63__.RAST.CDS.1225
   MetaNetX MNXR83020

33. Undecaprenyl diphosphate synthase (UDCPDPS), EC 2.5.1.31
   Farnesyl diphosphate + 8 Isopentenyl diphosphate → 8 Diphosphate + Undecaprenyl diphosphate  (cytoplasm)
   Genes: Morganella_morganii_FDAARGOS_63__.RAST.CDS.1646
   MetaNetX MNXR55990

34. URFGTT, EC 2.1.1.-
   2-Octaprenyl-6-methoxy-1,4-benzoquinone + S-Adenosyl-L-methionine → 2-Octaprenyl-3-methyl-6-methoxy-1,4-benzoquinone + S-Adenosyl-L-homocysteine + H+  (cytoplasm)
   Genes: Morganella_morganii_FDAARGOS_63__.RAST.CDS.3600
   MetaNetX MNXR56039

Genes: Morganella_morganii_FDAARGOS_63__.RAST.CDS.805, Morganella_morganii_FDAARGOS_63__.RAST.CDS.1760, Morganella_morganii_FDAARGOS_63__.RAST.CDS.1761, Morganella_morganii_FDAARGOS_63__.RAST.CDS.1056, Morganella_morganii_FDAARGOS_63__.RAST.CDS.1225, Morganella_morganii_FDAARGOS_63__.RAST.CDS.1356, Morganella_morganii_FDAARGOS_63__.RAST.CDS.213, Morganella_morganii_FDAARGOS_63__.RAST.CDS.3550, Morganella_morganii_FDAARGOS_63__.RAST.CDS.3863, Morganella_morganii_FDAARGOS_63__.RAST.CDS.1851, Morganella_morganii_FDAARGOS_63__.RAST.CDS.267, Morganella_morganii_FDAARGOS_63__.RAST.CDS.968, Morganella_morganii_FDAARGOS_63__.RAST.CDS.721, Morganella_morganii_FDAARGOS_63__.RAST.CDS.799, Morganella_morganii_FDAARGOS_63__.RAST.CDS.3865, Morganella_morganii_FDAARGOS_63__.RAST.CDS.3860, Morganella_morganii_FDAARGOS_63__.RAST.CDS.3862, Morganella_morganii_FDAARGOS_63__.RAST.CDS.3859, Morganella_morganii_FDAARGOS_63__.RAST.CDS.868, Morganella_morganii_FDAARGOS_63__.RAST.CDS.211, Morganella_morganii_FDAARGOS_63__.RAST.CDS.1646, Morganella_morganii_FDAARGOS_63__.RAST.CDS.3600